Glycolysis in Cohnella phaseoli

Class: Carbohydrate degradation. Proteins placed by automatic annotation (unreviewed entries).

Sub-pathway: D-glyceraldehyde 3-phosphate and glycerone phosphate from D-glucose
Step 2 of 4: glucose-6-phosphate isomerase (EC 5.3.1.9). Genes: DFP98_112151 (A0A3D9JQN5), pgi (DFP98_11276, A0A3D9JRC1)
  alpha-D-glucose 6-phosphate = beta-D-fructose 6-phosphate [RHEA:11816]
Step 3 of 4: 6-phosphofructokinase (EC 2.7.1.11). Genes: pfkA (DFP98_102154, A0A3D9KNY7)
  beta-D-fructose 6-phosphate + ATP = beta-D-fructose 1,6-bisphosphate + ADP + H(+) [RHEA:16109]

Sub-pathway: D-glyceraldehyde 3-phosphate from glycerone phosphate
Step 1 of 1: triose-phosphate isomerase (EC 5.3.1.1). Genes: tpiA (DFP98_13640, A0A3D9I8J9)
  D-glyceraldehyde 3-phosphate = dihydroxyacetone phosphate [RHEA:18585]

Sub-pathway: pyruvate from D-glyceraldehyde 3-phosphate
Step 2 of 5: phosphoglycerate kinase (EC 2.7.2.3). Genes: pgk (DFP98_13641, A0A3D9I6U9)
  (2R)-3-phosphoglycerate + ATP = (2R)-3-phospho-glyceroyl phosphate + ADP [RHEA:14801]
Step 3 of 5: phosphoglycerate mutase (2,3-diphosphoglycerate-dependent) (EC 5.4.2.11); phosphoglycerate mutase (2,3-diphosphoglycerate-independent) (EC 5.4.2.12). Genes: gpmI (DFP98_13639, A0A3D9I765)
  (2R)-2-phosphoglycerate = (2R)-3-phosphoglycerate [RHEA:15901]
Step 4 of 5: phosphopyruvate hydratase (EC 4.2.1.11). Genes: eno (DFP98_13638, A0A3D9I6S3), eno (DFP98_102355, A0A3D9KNQ0)
  (2R)-2-phosphoglycerate = phosphoenolpyruvate + H2O [RHEA:10164]
Step 5 of 5: pyruvate kinase (EC 2.7.1.40). Genes: DFP98_10611 (A0A3D9KC81)
  pyruvate + ATP = phosphoenolpyruvate + ADP + H(+) [RHEA:18157]

Not placed at a step:
Other members. Genes: DFP98_11710 (A0A3D9JLV9)
